A KEGG organism pathway
Organism: Dyella kyungheensis (Prokaryotes > Bacteria > other Gammaproteobacteria > Dyella)
Derived from the reference map by orthology, which does not show that the pathway is active here.
Only part of this genome's gene assignments is listed here.

Reaction sequence 1 (genes listed for only part of it)
1) D-Glucose 1-phosphate => dTDP-glucose. Reaction R02328.
2) dTDP-glucose => dTDP-4-oxo-6-deoxy-D-glucose. dTDP-glucose <=> dTDP-4-oxo-6-deoxy-D-glucose + H2O (R06513, EC 4.2.1.46). Catalysed by dTDP-glucose 4,6-dehydratase: rfbB (ACN9MB_04140).
3) dTDP-4-oxo-6-deoxy-D-glucose => dTDP-4-dehydro-beta-L-rhamnose. Reaction R06514.
4) dTDP-4-dehydro-beta-L-rhamnose => dTDP-L-rhamnose. dTDP-L-rhamnose + NADP+ <=> dTDP-4-dehydro-beta-L-rhamnose + NADPH + H+ (R02777, EC 1.1.1.133). Catalysed by dTDP-4-dehydrorhamnose reductase: rfbD (ACN9MB_04125).

Further reactions
D-Glucose 1-phosphate <=> D-Glucose 6-phosphate (R08639, EC 5.4.2.2). Catalysed by phosphoglucomutase: pgm (ACN9MB_10130).

The pathway described above: Streptomycin biosynthesis - Dyella kyungheensis
KEGG pathway dky00521
Class: Metabolism > Biosynthesis of other secondary metabolites

Modules complete in this genome
dTDP-L-Rha biosynthesis, Glc-1P => dTDP-L-Rha (M00793)
